# Selenocompound metabolism - Burkholderia oklahomensis EO147
KEGG pathway bok00450
Organism: Burkholderia oklahomensis EO147 (Prokaryotes > Bacteria > Betaproteobacteria > Burkholderia)
Projected from a reference pathway through KEGG orthologs, so not all of it need apply to this organism.
Class: Metabolism > Metabolism of other amino acids

Reactions:
- L-Selenocysteine => L-Alanine + Hydrogen selenide. L-Selenocysteine + Reduced acceptor <=> Hydrogen selenide + L-Alanine + Acceptor (R03599, EC 4.4.1.16). Catalysed by cysteine desulfurase / selenocysteine lyase: sufS (DM82_1986), sufS (DM82_5527).
- Hydrogen selenide => Selenophosphoric acid. ATP + Hydrogen selenide + H2O <=> AMP + Selenophosphoric acid + Orthophosphate (R03595, EC 2.7.9.3). Catalysed by selenide, water dikinase: selD (DM82_4290).
- L-Seryl-tRNA(Sec) + Selenophosphoric acid => L-Selenocysteinyl-tRNA(Sec). L-Seryl-tRNA(Sec) + Selenophosphoric acid <=> L-Selenocysteinyl-tRNA(Sec) + Orthophosphate (R08219, EC 2.9.1.1). Catalysed by L-seryl-tRNA(Ser) seleniumtransferase: selA (DM82_5890).
- Selenate => Adenylyl selenate. ATP + Selenate <=> Diphosphate + Adenylyl selenate (R04929, EC 2.7.7.4). Catalysed by sulfate adenylyltransferase subunit 1: cysN (DM82_393); sulfate adenylyltransferase subunit 2: DM82_392, DM82_1804.
- L-Selenocystathionine => Selenohomocysteine. L-Selenocystathionine + H2O <=> Selenohomocysteine + Ammonia + Pyruvate (R04941, EC 4.4.1.13). Catalysed by cysteine-S-conjugate beta-lyase: metC (DM82_2249), metC (DM82_1445).
- Selenohomocysteine => L-Selenomethionine. Selenohomocysteine + 5-Methyltetrahydropteroyltri-L-glutamate <=> L-Selenomethionine + Tetrahydropteroyltri-L-glutamate (R09365, EC 2.1.1.13, 2.1.1.14). Catalysed by 5-methyltetrahydrofolate--homocysteine methyltransferase: metH (DM82_3598), DM82_3599; 5-methyltetrahydropteroyltriglutamate--homocysteine methyltransferase: metE (DM82_2170).
- L-Selenomethionine => Methaneselenol. L-Selenomethionine + H2O <=> Methaneselenol + Ammonia + 2-Oxobutanoate (R04770, EC 4.4.1.11). Catalysed by methionine-gamma-lyase: DM82_5086.
- L-Selenomethionine => Selenomethionyl-tRNA(Met). ATP + L-Selenomethionine + tRNA(Met) <=> AMP + Diphosphate + Selenomethionyl-tRNA(Met) (R04773, EC 6.1.1.10). Catalysed by methionyl-tRNA synthetase: metG (DM82_430).
- Selenite => Hydrogen selenide. Hydrogen selenide + 3 NADP+ + 3 H2O <=> Selenite + 3 NADPH + 5 H+ (R03596, EC 1.8.1.9). Catalysed by thioredoxin reductase (NADPH): trxB (DM82_2234).
- Methylselenic acid => Methaneselenol. 2 NADPH + 2 H+ + Methylselenic acid <=> 2 NADP+ + 2 H2O + Methaneselenol (R09372, EC 1.8.1.9). Catalysed by thioredoxin reductase (NADPH): trxB.
